Organism: Eragrostis curvula
Source: MapMan bin assignment (PLAZA 5.0)

IMP inner mitochondrial membrane signal peptidase heterodimer (3):
EJB05_50134, EJB05_47144, EJB05_08017

MPP mitochondrial signal peptidase heterodimer (8):
EJB05_07570 EJB05_17051 EJB05_17243 EJB05_18955 EJB05_31064 EJB05_36738 EJB05_52843 EJB05_55603

Preprotein processing peptidase (2):
EJB05_24916, EJB05_01059

Mitochondrial intermediate peptidase (1):
EJB05_42015

Preprotein processing peptidase (3):
EJB05_38973, EJB05_39063, EJB05_39035

Peptid degrading peptidase (1):
EJB05_20130

MapMan bin: Protein modification > targeting peptide maturation > mitochondrion
Identifier: 18.11.2
Parent bin: Protein modification > targeting peptide maturation
Child terms with annotated genes: Protein modification > targeting peptide maturation > mitochondrion > IMP inner mitochondrial membrane signal peptidase heterodimer (3); Protein modification > targeting peptide maturation > mitochondrion > MPP mitochondrial signal peptidase heterodimer (8); Protein modification > targeting peptide maturation > mitochondrion > preprotein processing peptidase (ICP55) (2); Protein modification > targeting peptide maturation > mitochondrion > mitochondrial intermediate peptidase (OCT1/MIP) (1); Protein modification > targeting peptide maturation > mitochondrion > preprotein processing peptidase (ATP23) (3); Protein modification > targeting peptide maturation > mitochondrion > targeting peptid degrading peptidase (PreP) (1)
